phosphatidylglycerol biosynthesis I (plastidic)

Organism: Hordeum vulgare subsp. vulgare
Source: BarleyCyc enzyme list, placed on PMN pathways by enzyme name (computationally predicted pathway/genome database)

Identifier: PWY4FS-7
Pathway class: Phosphatidylglycerol Biosynthesis
Sub-pathways: CDP-diacylglycerol biosynthesis II
Evidence in the reference record: computational

Summary (from the reference record of this pathway):
This pathway occurs in the plastid. Plastid envelop and thylakoid membranes are predominated by glycolipids. Phosphatidylglycerol is the the only phospholipid found in chloroplast thylakoids, and is critical for the structural and functional integrity of the thylakoid membranes. In this pathway, phosphatidylglycerol is assembled de novo from the newly synthesized fatty acids (acyl-ACPs) within the plastid. It is also referred as the prokaryotic pathway. In Arabidopsis, this pathway accounts for about 85% of phosphatidylglycerol in the plastid.

Reactions in order:
[CDP-diacylglycerol biosynthesis II]
1. glycerone phosphate + NAD(P)H + H+ => sn-glycerol 3-phosphate + NAD(P)+ (EC 1.1.1.94; GLYC3PDEHYDROGBIOSYN-RXN)
   no enzyme is linked to this step in the database
2. an acyl-[acyl-carrier protein] + sn-glycerol 3-phosphate => a 2-lysophosphatidate + a soluble [acyl-carrier protein] (EC 2.3.1.15; RXN-10462)
   enzyme: acyl-acp:sn-glycerol-3-phosphate 1-O-acyltransferase, encoded by HORVU.MOREX.r3.3HG0273880, HORVU.MOREX.r3.2HG0117740, HORVU.MOREX.r3.4HG0402930, HORVU.MOREX.r3.3HG0296680, HORVU.MOREX.r3.3HG0301300, HORVU.MOREX.r3.2HG0139270, HORVU.MOREX.r3.5HG0529400, HORVU.MOREX.r3.6HG0538810, HORVU.MOREX.r3.1HG0073580, HORVU.MOREX.r3.1HG0074330, HORVU.MOREX.r3.6HG0544290, HORVU.MOREX.r3.1HG0034310, HORVU.MOREX.r3.4HG0417370, HORVU.MOREX.r3.2HG0174850, HORVU.MOREX.r3.4HG0340350, HORVU.MOREX.r3.5HG0443100, HORVU.MOREX.r3.7HG0640110, HORVU.MOREX.r3.3HG0247090
3. a 2-lysophosphatidate + an acyl-[acyl-carrier protein] => a phosphatidate + a soluble [acyl-carrier protein] (EC 2.3.1.51; 1-ACYLGLYCEROL-3-P-ACYLTRANSFER-RXN)
   no enzyme is linked to this step in the database
4. CTP + a phosphatidate + H+ => a CDP-diacylglycerol + diphosphate (EC 2.7.7.41; CDPDIGLYSYN-RXN)
   enzyme: CTP:phosphatidate cytidyltransferase, encoded by HORVU.MOREX.r3.3HG0290100, HORVU.MOREX.r3.1HG0002160, HORVU.MOREX.r3.6HG0552030, HORVU.MOREX.r3.1HG0092080
5. a CDP-diacylglycerol + sn-glycerol 3-phosphate => CMP + a phosphatidylglycerophosphate + H+ (EC 2.7.8.5; PHOSPHAGLYPSYN-RXN)
   enzyme: phosphatidylglycerophosphate synthase, encoded by HORVU.MOREX.r3.3HG0294530
6. a phosphatidylglycerophosphate + H2O => a phosphatidylglycerol + phosphate (EC 3.1.3.27; PGPPHOSPHA-RXN)
   enzyme: phosphatidylglycerophosphatase, encoded by HORVU.MOREX.r3.3HG0294840

Genes (24): HORVU.MOREX.r3.3HG0273880, HORVU.MOREX.r3.2HG0117740, HORVU.MOREX.r3.4HG0402930, HORVU.MOREX.r3.3HG0296680, HORVU.MOREX.r3.3HG0301300, HORVU.MOREX.r3.2HG0139270, HORVU.MOREX.r3.5HG0529400, HORVU.MOREX.r3.6HG0538810, HORVU.MOREX.r3.1HG0073580, HORVU.MOREX.r3.1HG0074330, HORVU.MOREX.r3.6HG0544290, HORVU.MOREX.r3.1HG0034310, HORVU.MOREX.r3.4HG0417370, HORVU.MOREX.r3.2HG0174850, HORVU.MOREX.r3.4HG0340350, HORVU.MOREX.r3.5HG0443100, HORVU.MOREX.r3.7HG0640110, HORVU.MOREX.r3.3HG0247090, HORVU.MOREX.r3.3HG0290100, HORVU.MOREX.r3.1HG0002160, HORVU.MOREX.r3.6HG0552030, HORVU.MOREX.r3.1HG0092080, HORVU.MOREX.r3.3HG0294530, HORVU.MOREX.r3.3HG0294840
